Pathway: Ribosome biogenesis in eukaryotes - Musicola paradisiaca
KEGG pathway dda03008
Organism: Musicola paradisiaca (Prokaryotes > Bacteria > Enterobacteria > Musicola)
Derived from the reference map by orthology, which does not show that the pathway is active here.
Class: Genetic Information Processing > Translation

Genes
* Dd703_2785: ribonuclease III [K03685; EC 3.1.26.3]
* Dd703_0476: Exonuclease RNase T and DNA polymerase III [K13288; EC 3.1.-.-]
